Organism: Brachypodium distachyon
Source: MapMan bin assignment (PLAZA 5.0)

Component (1):
- LOC104585358 (probable inactive ATP-dependent zinc metalloprotease FTSHI 3, chloroplastic)

MapMan bin: Protein translocation > chloroplast > inner envelope TIC translocation system > AAA-ATPase motor complex > FtsH12-FtsHi subcomplex
Identifier: 23.1.3.4.1
Parent bin: Protein translocation > chloroplast > inner envelope TIC translocation system > AAA-ATPase motor complex
Child terms with annotated genes: Protein translocation > chloroplast > inner envelope TIC translocation system > AAA-ATPase motor complex > FtsH12-FtsHi subcomplex > component FtsHi (1)
